Arginine and proline metabolism - Castellaniella ginsengisoli
KEGG pathway cgin00330
Organism: Castellaniella ginsengisoli (Prokaryotes > Bacteria > Betaproteobacteria > Castellaniella)
The steps and any description are KEGG's general ones. This genome's genes are matched to them by orthology.
Class: Metabolism > Amino acid metabolism

## Proline biosynthesis, glutamate => proline (module M00015, complete in this genome)
1. L-Glutamate => L-Glutamyl 5-phosphate. ATP + L-Glutamate <=> ADP + L-Glutamyl 5-phosphate (R00239, EC 2.7.2.11). Catalysed by glutamate 5-kinase: proB (ABRZ00_06545).
2. L-Glutamyl 5-phosphate => L-Glutamate 5-semialdehyde. L-Glutamate 5-semialdehyde + Orthophosphate + NADP+ <=> L-Glutamyl 5-phosphate + NADPH + H+ (R03313, EC 1.2.1.41). Catalysed by glutamate-5-semialdehyde dehydrogenase: ABRZ00_01720.
3. L-Glutamate 5-semialdehyde <=> (S)-1-Pyrroline-5-carboxylate. L-Glutamate 5-semialdehyde <=> (S)-1-Pyrroline-5-carboxylate + H2O (R03314). Non-enzymatic.
4. (S)-1-Pyrroline-5-carboxylate <=> L-Proline. L-Proline + NADP+ <=> (S)-1-Pyrroline-5-carboxylate + NADPH + H+ (R01251, EC 1.5.1.2). Catalysed by pyrroline-5-carboxylate reductase: proC (ABRZ00_11965).

## Proline degradation, proline => glutamate (module M00970, complete in this genome)
1. L-Proline => (S)-1-Pyrroline-5-carboxylate. L-Proline + Quinone <=> (S)-1-Pyrroline-5-carboxylate + Hydroquinone (R01253, EC 1.5.5.2). Catalysed by RHH-type transcriptional regulator, proline utilization regulon repressor / proline dehydrogenase / delta 1-pyrroline-5-carboxylate dehydrogenase: putA (ABRZ00_11060).
2. (S)-1-Pyrroline-5-carboxylate <=> L-Glutamate 5-semialdehyde. L-Glutamate 5-semialdehyde <=> (S)-1-Pyrroline-5-carboxylate + H2O (R03314). Non-enzymatic.
3. L-Glutamate 5-semialdehyde => L-Glutamate. L-Glutamate 5-semialdehyde + NADP+ + H2O <=> L-Glutamate + NADPH + H+ (R13148, EC 1.2.1.88). Catalysed by RHH-type transcriptional regulator, proline utilization regulon repressor / proline dehydrogenase / delta 1-pyrroline-5-carboxylate dehydrogenase: putA.

## Further reactions
L-Arginine => Agmatine. L-Arginine <=> Agmatine + CO2 (R00566, EC 4.1.1.19). Catalysed by arginine decarboxylase: ABRZ00_08685.
N4-Acetylaminobutanal => 4-Acetamidobutanoate. N4-Acetylaminobutanal + NAD+ + H2O <=> 4-Acetamidobutanoate + NADH + H+ (R05050, EC 1.2.1.3). Catalysed by aldehyde dehydrogenase (NAD+): ABRZ00_04975.
gamma-Glutamyl-gamma-aminobutyraldehyde => 4-(L-gamma-Glutamylamino)butanoate. gamma-Glutamyl-gamma-aminobutyraldehyde + NAD+ + H2O <=> 4-(L-gamma-Glutamylamino)butanoate + NADH + H+ (R07417, EC 1.2.1.99). Catalysed by 4-(gamma-glutamylamino)butanal dehydrogenase: ABRZ00_07175.
gamma-Glutamyl-gamma-aminobutyraldehyde => 4-(L-gamma-Glutamylamino)butanoate. gamma-Glutamyl-gamma-aminobutyraldehyde + NADP+ + H2O <=> 4-(L-gamma-Glutamylamino)butanoate + NADPH + H+ (R07418, EC 1.2.1.99). Catalysed by 4-(gamma-glutamylamino)butanal dehydrogenase: ABRZ00_07175.
(S)-1-Pyrroline-5-carboxylate <=> L-Proline. L-Proline + NAD+ <=> (S)-1-Pyrroline-5-carboxylate + NADH + H+ (R01248, EC 1.5.1.2). Catalysed by pyrroline-5-carboxylate reductase: proC.
L-Arginine => L-Ornithine. L-Arginine + H2O <=> L-Ornithine + Urea (R00551, EC 3.5.3.1). Catalysed by arginase: rocF (ABRZ00_00105).
4-Aminobutyraldehyde => 4-Aminobutanoate. 4-Aminobutyraldehyde + NADP+ + H2O <=> 4-Aminobutanoate + NADPH + H+ (R01986, EC 1.2.1.3). Catalysed by aldehyde dehydrogenase (NAD+): ABRZ00_04975.
4-Aminobutyraldehyde => 4-Aminobutanoate. 4-Aminobutyraldehyde + NAD+ + H2O <=> 4-Aminobutanoate + NADH + H+ (R02549, EC 1.2.1.3). Catalysed by aldehyde dehydrogenase (NAD+): ABRZ00_04975.
Putrescine => N-Acetylputrescine. Acetyl-CoA + Putrescine <=> CoA + N-Acetylputrescine (R01154, EC 2.3.1.57). Catalysed by diamine N-acetyltransferase: speG (ABRZ00_09295).
Carboxyspermidine => Spermidine. Carboxyspermidine <=> Spermidine + CO2 (R09081, EC 4.1.1.96). Catalysed by carboxynorspermidine decarboxylase: ABRZ00_03970.
Creatinine => N-Methylhydantoin. Creatinine + H2O <=> N-Methylhydantoin + Ammonia (R02922, EC 3.5.4.21). Catalysed by cytosine/creatinine deaminase: ABRZ00_10500.
L-Glutamate 5-semialdehyde => L-Glutamate. L-Glutamate 5-semialdehyde + NAD+ + H2O <=> L-Glutamate + NADH + H+ (R00245, EC 1.2.1.88). Catalysed by RHH-type transcriptional regulator, proline utilization regulon repressor / proline dehydrogenase / delta 1-pyrroline-5-carboxylate dehydrogenase: putA.
(S)-1-Pyrroline-5-carboxylate => L-Glutamate. (S)-1-Pyrroline-5-carboxylate + NAD+ + 2 H2O <=> L-Glutamate + NADH + H+ (R00707, EC 1.2.1.88). Catalysed by RHH-type transcriptional regulator, proline utilization regulon repressor / proline dehydrogenase / delta 1-pyrroline-5-carboxylate dehydrogenase: putA.
L-1-Pyrroline-3-hydroxy-5-carboxylate => Hydroxyproline. Hydroxyproline + NAD+ <=> L-1-Pyrroline-3-hydroxy-5-carboxylate + NADH + H+ (R03291, EC 1.5.1.2). Catalysed by pyrroline-5-carboxylate reductase: proC.
L-1-Pyrroline-3-hydroxy-5-carboxylate => Hydroxyproline. Hydroxyproline + NADP+ <=> L-1-Pyrroline-3-hydroxy-5-carboxylate + NADPH + H+ (R03293, EC 1.5.1.2). Catalysed by pyrroline-5-carboxylate reductase: proC.
L-4-Hydroxyglutamate semialdehyde => L-erythro-4-Hydroxyglutamate. L-erythro-4-Hydroxyglutamate + NADH + H+ <=> L-4-Hydroxyglutamate semialdehyde + NAD+ + H2O (R05051, EC 1.2.1.88). Catalysed by RHH-type transcriptional regulator, proline utilization regulon repressor / proline dehydrogenase / delta 1-pyrroline-5-carboxylate dehydrogenase: putA.
L-1-Pyrroline-3-hydroxy-5-carboxylate => L-erythro-4-Hydroxyglutamate. L-1-Pyrroline-3-hydroxy-5-carboxylate + NAD+ + 2 H2O <=> L-erythro-4-Hydroxyglutamate + NADH + H+ (R04444, EC 1.2.1.88). Catalysed by RHH-type transcriptional regulator, proline utilization regulon repressor / proline dehydrogenase / delta 1-pyrroline-5-carboxylate dehydrogenase: putA.
L-1-Pyrroline-3-hydroxy-5-carboxylate => L-erythro-4-Hydroxyglutamate. L-1-Pyrroline-3-hydroxy-5-carboxylate + NADP+ + 2 H2O <=> L-erythro-4-Hydroxyglutamate + NADPH + H+ (R04445, EC 1.2.1.88). Catalysed by RHH-type transcriptional regulator, proline utilization regulon repressor / proline dehydrogenase / delta 1-pyrroline-5-carboxylate dehydrogenase: putA.
1-Pyrroline-2-carboxylate => L-Proline. L-Proline + NAD+ <=> 1-Pyrroline-2-carboxylate + NADH + H+ (R01246, EC 1.5.1.1). Catalysed by 1-piperideine-2-carboxylate/1-pyrroline-2-carboxylate reductase [NAD(P)H]: ABRZ00_08010.
1-Pyrroline-2-carboxylate => L-Proline. L-Proline + NADP+ <=> 1-Pyrroline-2-carboxylate + NADPH + H+ (R01249, EC 1.5.1.1). Catalysed by 1-piperideine-2-carboxylate/1-pyrroline-2-carboxylate reductase [NAD(P)H]: ABRZ00_08010.
L-Ornithine <=> L-Proline. L-Ornithine <=> L-Proline + Ammonia (R00671, EC 4.3.1.12). Catalysed by ornithine cyclodeaminase: ABRZ00_10080.
Peptide => L-Proline. Peptide + H2O <=> L-Proline + Peptide (R00135, EC 3.4.11.5). Catalysed by proline iminopeptidase: pip (ABRZ00_08115).
Carboxynorspermidine => Norspermidine. Carboxynorspermidine <=> Norspermidine + CO2 (R09082, EC 4.1.1.96). Catalysed by carboxynorspermidine decarboxylase: ABRZ00_03970.

## Modules complete in this genome
Proline biosynthesis, glutamate => proline (M00015)
Proline degradation, proline => glutamate (M00970)
